L-proline degradation into L-glutamate in Streptomyces natalensis ATCC 27448

Class: Amino-acid degradation. Proteins placed by automatic annotation (unreviewed entries).

Sub-pathway: L-glutamate from L-proline
Step 1 of 2: proline dehydrogenase (EC 1.5.5.2). Genes: SNA_33065 (A0A0D7CEY5)
  L-proline + a quinone = (S)-1-pyrroline-5-carboxylate + a quinol + H(+) [RHEA:23784]
Step 2 of 2: L-glutamate gamma-semialdehyde dehydrogenase (EC 1.2.1.88). Genes: SNA_33060 (A0A0D7CD48)
  L-glutamate 5-semialdehyde + NAD(+) + H2O = L-glutamate + NADH + 2 H(+) [RHEA:30235]
